Carbohydrate metabolism > sucrose metabolism > degradation > invertase activities > acid beta-fructofuranosidase (VIN)
Vanilla planifolia, MapMan bin assignment (PLAZA 5.0)

Identifier: 3.1.4.1.2
Parent bin: Carbohydrate metabolism > sucrose metabolism > degradation > invertase activities

Genes assigned to this bin (1):
- HPP92_005322
